Organism: Mus musculus (translated from human by orthology)
Modification: cleavage

Substrates and sites (the sources may list a subunit or partner of the modifying enzyme):
1. Igfbp3: Arg160 [HPRD; PMID 7538844]
2. Serpina3m: Leu385 [HPRD; PMID 10209959]
3. Serpina5: Arg374 [HPRD; PMID 10209959]

Enzyme: Klk1b11
Protein name: Kallikrein 1-related peptidase b11